Biotin metabolism - Anthonomus grandis grandis (boll weevil)
KEGG pathway agrg00780
Organism: Anthonomus grandis grandis (boll weevil) (Eukaryotes > Animals > Insects > Coleoptera)
Derived from the reference map by orthology, which does not show that the pathway is active here.
Only part of this genome's gene assignments is listed here.
Class: Metabolism > Metabolism of cofactors and vitamins

Reactions
* Malonyl-[acp] methyl ester => 3-Ketoglutaryl-[acp] methyl ester. Malonyl-[acp] methyl ester + Malonyl-[acyl-carrier protein] <=> 3-Ketoglutaryl-[acp] methyl ester + CO2 + Acyl-carrier protein (R10115, EC 2.3.1.179). Catalysed by 3-oxoacyl-[acyl-carrier-protein] synthase II: 126746075.
* Glutaryl-[acp] methyl ester => 3-Ketopimeloyl-[acp] methyl ester. Glutaryl-[acp] methyl ester + Malonyl-[acyl-carrier protein] <=> 3-Ketopimeloyl-[acp] methyl ester + CO2 + Acyl-carrier protein (R10119, EC 2.3.1.179). Catalysed by 3-oxoacyl-[acyl-carrier-protein] synthase II: 126746075.
* Biotin => Biotinyl-5'-AMP. ATP + Biotin <=> Diphosphate + Biotinyl-5'-AMP (R01074, EC 6.3.4.10, 6.3.4.11, 6.3.4.15, 6.3.4.9). Catalysed by biotin---protein ligase: Hcs (126748915).
* Biotinyl-5'-AMP => Holo-[carboxylase]. Biotinyl-5'-AMP + Apo-[carboxylase] <=> AMP + Holo-[carboxylase] (R05145, EC 6.3.4.10, 6.3.4.11, 6.3.4.15, 6.3.4.9). Catalysed by biotin---protein ligase: Hcs.
